Menaquinone biosynthesis in Micromonas commoda

Class: Quinol/quinone metabolism. Proteins placed by automatic annotation (unreviewed entries).

Other members. Genes: MICPUN_60621 (C1FFT2)
